Organism: Scrofimicrobium canadense. Proteins placed by automatic annotation (unreviewed entries).

Sub-pathway: AMP from ADP
Step 1 of 1: adenylate kinase (EC 2.7.4.3). Genes: adk (FYJ24_03265, A0A6N7W5L1)
  AMP + ATP = 2 ADP [RHEA:12973]

Sub-pathway: AMP from adenine
Step 1 of 1: adenine phosphoribosyltransferase (EC 2.4.2.7). Genes: apt (FYJ24_01760, A0A6N7VP76)
  AMP + diphosphate = 5-phospho-alpha-D-ribose 1-diphosphate + adenine [RHEA:16609]

Pathway: AMP biosynthesis via salvage pathway (purine metabolism) in Scrofimicrobium canadense.
